Organism: Candida maltosa Xu316. Proteins placed by automatic annotation (unreviewed entries).

Member. Genes: G210_1549 (M3INH9)
  ATP + H2O = ADP + phosphate + H(+) [RHEA:13065]
Other members. Genes: MEF1 (G210_3701, M3JUL7)

Pathway: polypeptide chain elongation (protein biosynthesis) in Candida maltosa Xu316.
